Organism: Botryotinia convoluta. Proteins placed by automatic annotation (unreviewed entries).

Other members. Genes: BCON_0142g00080 (A0A4Z1HU00), BCON_0038g00470 (A0A4Z1ILN7)

Pathway: selenocysteinyl-tRNA(Sec) biosynthesis (aminoacyl-trna biosynthesis) in Botryotinia convoluta.
